One subsystem of EMBL GEMs Mycoplasma primatum ATCC 25948, a genome-scale metabolic model of Mycoplasma primatum ATCC 25948: 3 reactions.
The model file names no subsystems; reactions are grouped by the subsystem or pathway that their identifiers have in BiGG, VMH, KEGG or MetaCyc, so a group may be only a fragment of its pathway.

- UTP + R Mevalonate -> H+ + UDP + R 5 Phosphomevalonate in the cytosol. Mevalonate kinase  utp (EC 2.7.1.36), no gene assigned.
- ATP + R 5 Phosphomevalonate -> ADP + R 5 Diphosphomevalonate in the cytosol. Phosphomevalonate kinase (EC 2.7.4.2), no gene assigned.
- ATP + R 5 Diphosphomevalonate -> ADP + CO2 + Isopentenyl diphosphate + Phosphate in the cytosol. Diphosphomevalonate decarboxylase (EC 4.1.1.33), no gene assigned.

Subsystem: Sterol Biosynthesis